Pathway: Quorum sensing - Planococcus halotolerans
KEGG pathway play02024
Organism: Planococcus halotolerans (Prokaryotes > Bacteria > Bacilli > Planococcus)
The steps and any description are KEGG's general ones. This genome's genes are matched to them by orthology.
Class: Cellular Processes > Cellular community - prokaryotes

Quorum sensing (QS) is a regulatory system that allows bacteria to share information about cell density and adjust gene expression accordingly. All QS bacteria produce and release chemical signal molecules called autoinducers (AIs) that increase in concentration as a function of cell density. The most commonly studied AIs belong to one of the following three categories: acylated homoserine lactones, also referred to as AI-1, used by Gram-negative bacteria; peptide signals, used by Gram-positive bacteria; and AI-2, used by both Gram-negative and Gram-positive bacteria. QS can be divided into at least 4 steps: production of AIs by the bacterial cell; release of AIs, either actively or passively, into the surrounding environment; recognition of AIs by specific receptors; and leading to changes in gene regulation once they exceed a threshold concentration. The processes controlled by QS include virulence, competence, conjugation, antibiotic production, motility, sporulation, and biofilm formation.

Interactions and regulation (reference wiring, genes placed by orthology)
* Key: -> activation, -| inhibition, => induced expression, =| repressed expression, --- binding, -+- dissociation, ..> indirect effect, -/- lost interaction, ... state change.
* DNR44_007325 [luxS] is linked to R-THMF (relation type not given)
* DNR44_007590 [spo0F] -> spo0A (phosphorylation)
* DNR44_013445 [spo0B] -> spo0A (phosphorylation)

Genes
* DNR44_007325: S-ribosylhomocysteine lyase [K07173; EC 4.4.1.21]
* hfq (DNR44_010775): RNA chaperone Hfq [K03666]
* trpE (DNR44_004705): anthranilate synthase component I [K01657; EC 4.1.3.27]
* DNR44_004700: aminodeoxychorismate/anthranilate synthase component II [K01658; EC 4.1.3.27]
* DNR44_013670: PhzF family phenazine biosynthesis isomerase [K06998; EC 5.3.3.17]
* DNR44_012450: ABC transporter substrate-binding protein [K02055]
* DNR44_012440: ABC transporter permease subunit [K02053]
* DNR44_012445: ABC transporter permease subunit [K02054]
* DNR44_012435: ATP-binding cassette domain-containing protein [K02052]
* DNR44_013895: AMP-binding protein [K01897; EC 6.2.1.3]
* DNR44_015270: long-chain-fatty-acid--CoA ligase [K01897; EC 6.2.1.3]
* DNR44_004390: CRP/FNR family transcriptional regulator, cyclic AMP receptor protein [K10914]
* DNR44_004925: cyclic nucleotide-binding domain-containing protein [K10914]
* ribA (DNR44_002055): GTP cyclohydrolase II RibA [K01497; EC 3.5.4.25]
* ribD (DNR44_002060): bifunctional diaminohydroxyphosphoribosylaminopyrimidine deaminase/5-amino-6-(5-phosphoribosylamino)uracil reductase RibD [K11752; EC 3.5.4.26, 1.1.1.193]
* DNR44_004920: EamA-like transporter family protein [K09936]
* DNR44_004930: EamA-like transporter family protein [K09936]
* DNR44_009120: peptide ABC transporter substrate-binding protein [K15580]
* DNR44_009125: ABC transporter permease subunit [K15581]
* DNR44_009130: ABC transporter permease subunit [K15582]
* DNR44_009135: ATP-binding cassette domain-containing protein [K15583]
* DNR44_009140: ATP-binding cassette domain-containing protein [K10823]
* DNR44_015735: ABC transporter substrate-binding protein [K02035]
* DNR44_009095: oligopeptide ABC transporter substrate-binding protein [K02035]
* DNR44_007380: ABC transporter permease subunit [K02033]
* DNR44_015730: ABC transporter permease subunit [K02033]
* DNR44_009100: ABC transporter permease subunit [K02033]
* DNR44_007385: ABC transporter permease subunit [K02034]
* DNR44_015725: ABC transporter permease subunit [K02034]
* DNR44_009105: ABC transporter permease subunit [K02034]
* DNR44_015745: ATP-binding cassette domain-containing protein [K02031]
* DNR44_009085: ATP-binding cassette domain-containing protein [K02031]
* DNR44_015740: dipeptide ABC transporter ATP-binding protein [K02032]
* DNR44_009090: dipeptide ABC transporter ATP-binding protein [K02032]
* yidC (DNR44_003675): membrane protein insertase YidC [K03217]
* yidC (DNR44_000900): membrane protein insertase YidC [K03217]
* DNR44_008100: hypothetical protein [K02250]
* DNR44_015245: competence protein [K02250]
* secDF (DNR44_013390): protein translocase subunit SecDF [K12257]
* secE (DNR44_003125): preprotein translocase subunit SecE [K03073]
* secG (DNR44_015065): preprotein translocase subunit SecG [K03075]
* secY (DNR44_002905): preprotein translocase subunit SecY [K03076]
* yajC (DNR44_013400): preprotein translocase subunit YajC [K03210]
* secA (DNR44_008940): preprotein translocase subunit SecA [K03070; EC 7.4.2.8]
* ftsY (DNR44_010435): signal recognition particle-docking protein FtsY [K03110]
* DNR44_010445: signal recognition particle protein [K03106; EC 3.6.5.4]
* DNR44_012240: two-component system, NarL family, response regulator DegU [K07692]
* DNR44_012285: two-component system, NarL family, response regulator DegU [K07692]
* DNR44_008255: two-component system, NarL family, response regulator DegU [K07692]
* DNR44_008905: two-component system, NarL family, response regulator DegU [K07692]
* DNR44_007590: two-component system, response regulator, stage 0 sporulation protein F [K02490]
* DNR44_013445: stage 0 sporulation protein B (sporulation initiation phosphotransferase) [K06375; EC 2.7.-.-]
* spo0A (DNR44_012755): sporulation transcription factor Spo0A [K07699]
* DNR44_008855: helix-turn-helix domain-containing protein [K20480]
* DNR44_016295: helix-turn-helix domain-containing protein [K20480]

Compounds on the reference map, across all species
Oxygen; Orthophosphate; Sulfate; Succinate semialdehyde; 4-Aminobutanoate; L-Noradrenaline; L-Adrenaline; L-Fucose; N-Butyryl-L-homoserine lactone; N-(3-Oxooctanoyl)homoserine lactone; N-Heptanoylhomoserine lactone; N-(3-Hydroxy-7-cis-tetradecenoyl)homoserine lactone; 2-Heptyl-3-hydroxy-quinolone; AI-2; 3',5'-Cyclic diGMP; CAI-1; N-Acyl-L-homoserine lactone; cis-11-Methyl-2-dodecenoic acid; 2-Heptyl-4(1H)-quinolone; N-(4-Coumaroyl)-L-homoserine lactone; (4S)-4-Hydroxy-5-phosphooxypentane-2,3-dione; N-(3-Hydroxybutanoyl)-L-homoserine lactone; N-Hexanoyl-L-homoserine lactone; N-(3-Oxohexanoyl)-L-homoserine lactone; N-Octanoyl-L-homoserine lactone; N-3-Hydroxyoctanoyl-L-homoserine lactone; N-3-Oxo-dodecanoyl-L-homoserine lactone; cis-2-Dodecenoic acid; AIP-1; CSP; CSP; Blp; SHP2; SHP3; cCF10; iCF10; cAD1; iAD1; ComX pheromone; PhrA pentapeptide; PhrC pentapeptide; PhrE pentapeptide; PhrF pentapeptide; PhrG pentapeptide; PhrH pentapeptide; PhrK pentapeptide; NprX peptide; PapR peptide; AIP-2; AIP-3; AIP-4; AgrD peptide; AgrD1 peptide; GBAP; R-THMF

Related pathways
* Phenazine biosynthesis; Flagellar assembly
